# Cysteine and methionine metabolism - Apodemus sylvaticus (European woodmouse)
KEGG pathway asyl00270
Organism: Apodemus sylvaticus (European woodmouse) (Eukaryotes > Animals > Mammals > Rodents)
Derived from the reference map by orthology, which does not show that the pathway is active here.
Class: Metabolism > Amino acid metabolism

[Methionine salvage pathway (module M00034, complete in this genome)]
Step 1: L-Methionine => S-Adenosyl-L-methionine. Orthophosphate + Diphosphate + S-Adenosyl-L-methionine <=> ATP + L-Methionine + H2O (R00177, EC 2.5.1.6). Catalysed by S-adenosylmethionine synthetase: Mat2a (127678780), Mat1a (127690651), Mat2b (127694965).
Step 2: S-Adenosyl-L-methionine => S-Adenosylmethioninamine. S-Adenosyl-L-methionine + H+ <=> S-Adenosylmethioninamine + CO2 (R00178, EC 4.1.1.50). Catalysed by S-adenosylmethionine decarboxylase: Amd1 (127669565).
Step 3: S-Adenosylmethioninamine => 5'-Methylthioadenosine. S-Adenosylmethioninamine + Putrescine <=> 5'-Methylthioadenosine + Spermidine (R01920, EC 2.5.1.16). Catalysed by spermidine synthase: Srm (127681666).
Step 4: 5'-Methylthioadenosine => 5-Methylthio-D-ribose. Reaction R01401. No gene is listed for this step.
Step 5: 5-Methylthio-D-ribose => S-Methyl-5-thio-D-ribose 1-phosphate. Reaction R04143. No gene is listed for this step.
* Alternative to steps 4-5: 5'-Methylthioadenosine => S-Methyl-5-thio-D-ribose 1-phosphate. 5'-Methylthioadenosine + Orthophosphate <=> Adenine + S-Methyl-5-thio-D-ribose 1-phosphate (R01402, EC 2.4.2.28). Catalysed by 5'-methylthioadenosine phosphorylase: Mtap (127680939); purine-nucleoside/S-methyl-5'-thioadenosine phosphorylase / adenosine deaminase: Lacc1 (127691269).
Step 6: S-Methyl-5-thio-D-ribose 1-phosphate <=> S-Methyl-5-thio-D-ribulose 1-phosphate (R04420, EC 5.3.1.23). Catalysed by methylthioribose-1-phosphate isomerase: Mri1 (127671719).
Step 7: S-Methyl-5-thio-D-ribulose 1-phosphate => 2,3-Diketo-5-methylthiopentyl-1-phosphate. S-Methyl-5-thio-D-ribulose 1-phosphate <=> 2,3-Diketo-5-methylthiopentyl-1-phosphate + H2O (R07392, EC 4.2.1.109). Catalysed by methylthioribulose-1-phosphate dehydratase: Apip (127685673).
Step 8: 2,3-Diketo-5-methylthiopentyl-1-phosphate => 2-Hydroxy-3-keto-5-methylthiopentenyl-1-phosphate. Reaction R07393. No gene is listed for this step.
Step 9: 2-Hydroxy-3-keto-5-methylthiopentenyl-1-phosphate => 1,2-Dihydroxy-5-(methylthio)pent-1-en-3-one. Reaction R07394. No gene is listed for this step.
* Alternative to steps 8-9: 2,3-Diketo-5-methylthiopentyl-1-phosphate => 1,2-Dihydroxy-5-(methylthio)pent-1-en-3-one. 2,3-Diketo-5-methylthiopentyl-1-phosphate + H2O <=> 1,2-Dihydroxy-5-(methylthio)pent-1-en-3-one + Orthophosphate (R07395, EC 3.1.3.77). Catalysed by enolase-phosphatase E1: Enoph1 (127696635).
Step 10: 1,2-Dihydroxy-5-(methylthio)pent-1-en-3-one => 4-Methylthio-2-oxobutanoic acid. 1,2-Dihydroxy-5-(methylthio)pent-1-en-3-one + Oxygen <=> 4-Methylthio-2-oxobutanoic acid + Formate (R07364, EC 1.13.11.54). Catalysed by 1,2-dihydroxy-3-keto-5-methylthiopentene dioxygenase: Adi1 (127687417).
Step 11: 4-Methylthio-2-oxobutanoic acid => L-Methionine. 4-Methylthio-2-oxobutanoic acid + L-Glutamate <=> L-Methionine + 2-Oxoglutarate (R07396, EC 2.6.1.5). Catalysed by tyrosine aminotransferase: Tat (127671822).

[Methionine degradation (module M00035, complete in this genome)]
Step 1: L-Methionine => S-Adenosyl-L-methionine. Reaction R00177 (Mat2a, Mat1a, Mat2b), as in step 1 of module M00034.
Step 2: S-Adenosyl-L-methionine => S-Adenosyl-L-homocysteine. S-Adenosyl-L-methionine + DNA cytosine <=> S-Adenosyl-L-homocysteine + 5-Methylcytosine in DNA (R04858, EC 2.1.1.37). Catalysed by DNA (cytosine-5)-methyltransferase 1: Dnmt1 (127689367); DNA (cytosine-5)-methyltransferase 3: Dnmt3a (127687501).
Step 3: S-Adenosyl-L-homocysteine => L-Homocysteine. S-Adenosyl-L-homocysteine + H2O <=> Adenosine + L-Homocysteine (R00192, EC 3.13.2.1). Catalysed by adenosylhomocysteinase: Ahcyl2 (127678424), Ahcyl1 (127682821), Ahcy (127686119).
Step 4: L-Serine + L-Homocysteine => L-Cystathionine. L-Serine + L-Homocysteine <=> L-Cystathionine + H2O (R01290, EC 4.2.1.22). Catalysed by cystathionine beta-synthase: Cbs (127669589).

[Further reactions]
* L-Cystathionine => L-Homocysteine. L-Cystathionine + H2O <=> L-Homocysteine + Ammonia + Pyruvate (R01286, EC 4.4.1.13). Catalysed by kynurenine---oxoglutarate transaminase / cysteine-S-conjugate beta-lyase / glutamine---phenylpyruvate transaminase: Kyat3 (127682607), Kyat1 (127685172).
* L-Homocysteine => L-Methionine. 5-Methyltetrahydrofolate + L-Homocysteine <=> Tetrahydrofolate + L-Methionine (R00946, EC 2.1.1.13). Catalysed by 5-methyltetrahydrofolate--homocysteine methyltransferase: Mtr (127664340).
* L-Cystathionine <=> L-Cysteine. L-Cystathionine + H2O <=> L-Cysteine + Ammonia + 2-Oxobutanoate (R01001, EC 4.4.1.1). Catalysed by cystathionine gamma-lyase: Cth (127682048).
* 4-Methylthio-2-oxobutanoic acid => L-Methionine. L-Methionine + H2O + Oxygen <=> 4-Methylthio-2-oxobutanoic acid + Ammonia + Hydrogen peroxide (R00648, EC 1.4.3.2). Catalysed by L-amino-acid oxidase: Il4i1 (127669744), 127693934.
* S-Adenosyl-L-methionine => S-Adenosyl-L-homocysteine. S-Adenosyl-L-methionine + Glycine <=> S-Adenosyl-L-homocysteine + Sarcosine (R00367, EC 2.1.1.20). Catalysed by glycine N-methyltransferase: Gnmt (127692103).
* S-Adenosylmethioninamine => 5'-Methylthioadenosine. S-Adenosylmethioninamine + Spermidine <=> 5'-Methylthioadenosine + Spermine (R02869, EC 2.5.1.22). Catalysed by spermine synthase: Sms (127675081).
* 1,2-Dihydroxy-5-(methylthio)pent-1-en-3-one => 3-(Methylthio)propanoate. 1,2-Dihydroxy-5-(methylthio)pent-1-en-3-one + Oxygen <=> 3-(Methylthio)propanoate + Formate + CO (R07363, EC 1.13.11.53). Catalysed by 1,2-dihydroxy-3-keto-5-methylthiopentene dioxygenase: Adi1.
* L-Homocysteine => L-Methionine. Betaine + L-Homocysteine <=> N,N-Dimethylglycine + L-Methionine (R02821, EC 2.1.1.5). Catalysed by betaine-homocysteine S-methyltransferase: Bhmt (127666925).
* L-Homocysteine => L-Methionine. S-Methyl-L-methionine + L-Homocysteine <=> 2 L-Methionine (R11063, EC 2.1.1.10). Catalysed by homocysteine S-methyltransferase: Bhmt2 (127666849).
* 2-Oxobutanoate <=> (S)-2-Aminobutanoate. (S)-2-Aminobutanoate + 2-Oxoglutarate <=> 2-Oxobutanoate + L-Glutamate (R10991, EC 2.6.1.42). Catalysed by branched-chain amino acid aminotransferase: 127669144.
* (S)-2-Aminobutanoate => gamma-L-Glutamyl-L-2-aminobutyrate. ATP + L-Glutamate + (S)-2-Aminobutanoate <=> ADP + Orthophosphate + gamma-L-Glutamyl-L-2-aminobutyrate (R10993, EC 6.3.2.2). Catalysed by glutamate---cysteine ligase catalytic subunit: Gclc (127688794); glutamate---cysteine ligase regulatory subunit: Gclm (127682731).
* gamma-L-Glutamyl-L-2-aminobutyrate => Ophthalmate. ATP + gamma-L-Glutamyl-L-2-aminobutyrate + Glycine <=> ADP + Orthophosphate + Ophthalmate (R10994, EC 6.3.2.3). Catalysed by glutathione synthase: Gss (127686129).
* 2-Oxobutanoate <=> (S)-2-Aminobutanoate. L-Alanine + 2-Oxobutanoate <=> Pyruvate + (S)-2-Aminobutanoate (R10992, EC 2.6.1.44). Catalysed by alanine-glyoxylate transaminase / (R)-3-amino-2-methylpropionate-pyruvate transaminase: Agxt2 (127666744).
* L-Cysteine <=> Pyruvate. L-Cysteine + H2O <=> Hydrogen sulfide + Pyruvate + Ammonia (R00782, EC 4.4.1.1, 4.4.1.13). Catalysed by kynurenine---oxoglutarate transaminase / cysteine-S-conjugate beta-lyase / glutamine---phenylpyruvate transaminase: Kyat3, Kyat1; cystathionine gamma-lyase: Cth.
* L-Cysteine => 3-Sulfino-L-alanine. L-Cysteine + Oxygen <=> 3-Sulfino-L-alanine (R00893, EC 1.13.11.20). Catalysed by cysteine dioxygenase: Cdo1 (127663968).
* 3-Sulfino-L-alanine => 3-Sulfinylpyruvate. 3-Sulfino-L-alanine + 2-Oxoglutarate <=> 3-Sulfinylpyruvate + L-Glutamate (R02619, EC 2.6.1.1). Catalysed by aspartate aminotransferase, cytoplasmic: Got1l1 (127668704), Got1 (127687162); aspartate aminotransferase, mitochondrial: Got2 (127671748).
* L-Cysteine <=> Mercaptopyruvate. L-Cysteine + 2-Oxoglutarate <=> Mercaptopyruvate + L-Glutamate (R00895, EC 2.6.1.3). Catalysed by cysteine transaminase: Cisd1 (127669861).
* Mercaptopyruvate => 3-Mercaptolactate. 3-Mercaptolactate + NAD+ <=> Mercaptopyruvate + NADH + H+ (R03104, EC 1.1.1.27). Catalysed by L-lactate dehydrogenase: Ldha (127668659), 127668663, 127668673, 127673948, Ldhb (127679386).
* Mercaptopyruvate => Pyruvate. Mercaptopyruvate + Thioredoxin <=> Hydrogen sulfide + Pyruvate + Thioredoxin disulfide (R03105, EC 2.8.1.2). Catalysed by thiosulfate/3-mercaptopyruvate sulfurtransferase: Mpst (127667628), Tst (127667630).
* L-Cysteine <=> Mercaptopyruvate. L-Cysteine + 2-Oxoglutarate <=> Mercaptopyruvate + Glutamate (R00896, EC 2.6.1.1). Catalysed by aspartate aminotransferase, cytoplasmic: Got1l1, Got1; aspartate aminotransferase, mitochondrial: Got2.
* L-Cysteate <=> 3-Sulfopyruvate. L-Cysteate + 2-Oxoglutarate <=> 3-Sulfopyruvate + L-Glutamate (R02433, EC 2.6.1.1). Catalysed by aspartate aminotransferase, cytoplasmic: Got1l1, Got1; aspartate aminotransferase, mitochondrial: Got2.
* L-Cystine => Thiocysteine. L-Cystine + H2O <=> Pyruvate + Ammonia + Thiocysteine (R02408, EC 4.4.1.1, 4.4.1.13). Catalysed by kynurenine---oxoglutarate transaminase / cysteine-S-conjugate beta-lyase / glutamine---phenylpyruvate transaminase: Kyat3, Kyat1; cystathionine gamma-lyase: Cth.
* L-Serine => Dehydroalanine. L-Serine <=> Dehydroalanine + H2O (R00590, EC 4.3.1.17). Catalysed by L-serine/L-threonine ammonia-lyase: Sds (127672711), Sdsl (127672939).
* O-Phospho-L-serine <=> 3-Phosphonooxypyruvate. O-Phospho-L-serine + 2-Oxoglutarate <=> 3-Phosphonooxypyruvate + L-Glutamate (R04173, EC 2.6.1.52). Catalysed by phosphoserine aminotransferase: Psat1 (127689296).
* 3-Phosphonooxypyruvate <=> 3-Phospho-D-glycerate. 3-Phospho-D-glycerate + NAD+ <=> 3-Phosphonooxypyruvate + NADH + H+ (R01513, EC 1.1.1.95). Catalysed by D-3-phosphoglycerate dehydrogenase / 2-oxoglutarate reductase: Phgdh (127682910).
* (2R)-3-Sulfolactate <=> 3-Sulfopyruvate. (2R)-3-Sulfolactate + NAD+ <=> 3-Sulfopyruvate + NADH + H+ (R07136, EC 1.1.1.37). Catalysed by malate dehydrogenase: Mdh1 (127696080); malate dehydrogenase: Mdh2 (127672705).

[Modules complete in this genome]
* Methionine degradation (M00035)
* Methionine salvage pathway (M00034)
* Cysteine biosynthesis, homocysteine + serine => cysteine (M00338)
